Pathway: Carbon fixation in photosynthetic organisms - Candidatus Hoaglandella endobia
KEGG pathway hed00710
Organism: Candidatus Hoaglandella endobia (Prokaryotes > Bacteria > Enterobacteria > Hoaglandella)
Derived from the reference map by orthology, which does not show that the pathway is active here.
Class: Metabolism > Energy metabolism

Reductive pentose phosphate cycle (Calvin cycle) (module M00165, partly present):
(1) CO2 + D-Ribulose 1,5-bisphosphate => 3-Phospho-D-glycerate. Reaction R00024. No gene is listed for this step.
(2) 3-Phospho-D-glycerate => 3-Phospho-D-glyceroyl phosphate. ATP + 3-Phospho-D-glycerate <=> ADP + 3-Phospho-D-glyceroyl phosphate (R01512, EC 2.7.2.3). Catalysed by phosphoglycerate kinase: pgk (TPER_HE00428).
(3) 3-Phospho-D-glyceroyl phosphate => D-Glyceraldehyde 3-phosphate. D-Glyceraldehyde 3-phosphate + Orthophosphate + NAD+ <=> 3-Phospho-D-glyceroyl phosphate + NADH + H+ (R01061, EC 1.2.1.12). Catalysed by glyceraldehyde 3-phosphate dehydrogenase (phosphorylating): gapA (TPER_HE00049).
(4) D-Glyceraldehyde 3-phosphate <=> Glycerone phosphate (R01015, EC 5.3.1.1). Catalysed by triosephosphate isomerase (TIM): tpiA (TPER_HE00507).
(5) D-Glyceraldehyde 3-phosphate + Glycerone phosphate => D-Fructose 1,6-bisphosphate. D-Fructose 1,6-bisphosphate <=> Glycerone phosphate + D-Glyceraldehyde 3-phosphate (R01068, EC 4.1.2.13). Catalysed by fructose-bisphosphate aldolase, class II: fbaA (TPER_HE00427).
(6) D-Fructose 1,6-bisphosphate => D-Fructose 6-phosphate. Reaction R00762. No gene is listed for this step.
(7) D-Fructose 6-phosphate + D-Glyceraldehyde 3-phosphate <=> D-Erythrose 4-phosphate + D-Xylulose 5-phosphate (R01067, EC 2.2.1.1). Catalysed by transketolase: tktA (TPER_HE00059).
(8) D-Erythrose 4-phosphate + Glycerone phosphate => Sedoheptulose 1,7-bisphosphate. Sedoheptulose 1,7-bisphosphate <=> Glycerone phosphate + D-Erythrose 4-phosphate (R01829, EC 4.1.2.13). Catalysed by fructose-bisphosphate aldolase, class II: fbaA.
(9) From the product of step 7: D-Erythrose 4-phosphate + D-Fructose 6-phosphate => Sedoheptulose 7-phosphate + D-Glyceraldehyde 3-phosphate. Sedoheptulose 7-phosphate + D-Glyceraldehyde 3-phosphate <=> D-Erythrose 4-phosphate + D-Fructose 6-phosphate (R08575, EC 2.2.1.2). Catalysed by transaldolase: talB (TPER_HE00060).
(10) From the product of step 8: Sedoheptulose 1,7-bisphosphate => Sedoheptulose 7-phosphate. Reaction R01845. No gene is listed for this step.
(11) Sedoheptulose 7-phosphate + D-Glyceraldehyde 3-phosphate <=> D-Ribose 5-phosphate + D-Xylulose 5-phosphate (R01641, EC 2.2.1.1). Catalysed by transketolase: tktA.
(12) D-Ribose 5-phosphate <=> D-Ribulose 5-phosphate (R01056, EC 5.3.1.6). Catalysed by ribose 5-phosphate isomerase A: rpiA (TPER_HE00426).
(13) From the product of step 11: D-Xylulose 5-phosphate => D-Ribulose 5-phosphate. D-Ribulose 5-phosphate <=> D-Xylulose 5-phosphate (R01529, EC 5.1.3.1). Catalysed by ribulose-phosphate 3-epimerase: rpe (TPER_HE00447).
(14) D-Ribulose 5-phosphate => D-Ribulose 1,5-bisphosphate. Reaction R01523. No gene is listed for this step.
